3,4-dihydroxybenzoate biosynthesis in Asanoa hainanensis

Class: Aromatic compound metabolism. Proteins placed by automatic annotation (unreviewed entries).

Sub-pathway: 3,4-dihydroxybenzoate from 3-dehydroquinate
Step 2 of 2: 3-dehydroshikimate dehydratase (EC 4.2.1.118). Genes: SAMN05421812_10788 (A0A239N1I5)
  3-dehydroshikimate = 3,4-dihydroxybenzoate + H2O [RHEA:24848]
